Galactose metabolism in Lachnospiraceae nov ERR1022274
Subsystem of AGORA2 Lachnospiraceae nov ERR1022274, a genome-scale metabolic model of Lachnospiraceae nov ERR1022274, version 2.01. It holds 4 reactions and 9 genes.
Reactions are grouped by the subsystem they have in other AGORA2 strains.

1. b-galactosidase (LACZ), EC 3.2.1.23
   H2O + Lactose => D-Galactose + D-glucose  (cytoplasm)
   Genes: ERR1022274.contigs.RAST.CDS.635 or ERR1022274.contigs.RAST.CDS.479 or ERR1022274.contigs.RAST.CDS.298
   MetaNetX MNXR93705

2. Galactokinase (GALK), EC 2.7.1.6
   ATP + D-Galactose => ADP + D-galactopyranose 1-phosphate + H+  (cytoplasm)
   Genes: ERR1022274.contigs.RAST.CDS.2154 or ERR1022274.contigs.RAST.CDS.477
   MetaNetX MNXR32659

3. Galactose-1-Phosphate Uridylyltransferase (GALT), EC 2.7.7.10, 2.7.7.64
   D-galactopyranose 1-phosphate + H+ + UTP <=> Diphosphate + UDP-D-galactose(2-)  (cytoplasm)
   Genes: ERR1022274.contigs.RAST.CDS.476 or ERR1022274.contigs.RAST.CDS.947
   Rhea 14212; KEGG R00502; MetaNetX MNXR100014

4. UDPglucose 4-Epimerase (UDPG4E), EC 5.1.3.2
   UDPglucose <=> UDP-D-galactose(2-)  (cytoplasm)
   Genes: ERR1022274.contigs.RAST.CDS.28 or ERR1022274.contigs.RAST.CDS.3029
   KEGG R00291; MetaNetX MNXR105057

Genes: ERR1022274.contigs.RAST.CDS.2154, ERR1022274.contigs.RAST.CDS.477, ERR1022274.contigs.RAST.CDS.476, ERR1022274.contigs.RAST.CDS.947, ERR1022274.contigs.RAST.CDS.635, ERR1022274.contigs.RAST.CDS.479, ERR1022274.contigs.RAST.CDS.298, ERR1022274.contigs.RAST.CDS.28, ERR1022274.contigs.RAST.CDS.3029